AGORA2 Brachyspira aalborgi PC4597II: genome-scale metabolic model of Brachyspira aalborgi PC4597II (version 2.01)
AGORA2 reconstructs the metabolism of human-associated microbes: drafts from KBase/ModelSEED refined with the DEMETER pipeline (Heinken et al. 2023, PMID 36658342).

The model has 1094 reactions, 1055 metabolites and 480 genes. Metabolites by compartment: cytosol 831, extracellular space 112, periplasm 112.

Subsystems (reactions, genes):
- Transport, periplasmatic: 232, 0
- Glycerophospholipid metabolism: 135, 14
- Exchange/demand reaction: 121, 105
- Fatty acid synthesis: 98, 9
- Nucleotide interconversion: 41, 18
- Lipopolysaccharide biosynthesis: 30, 14
- Glycolysis/gluconeogenesis: 28, 27
- Valine, leucine, and isoleucine metabolism: 24, 14
- Peptide metabolism: 18, 4
- Cell wall biosynthesis: 18, 15
- Pentose phosphate pathway: 15, 14
- Methionine and cysteine metabolism: 14, 10
- Arginine and proline metabolism: 13, 13
- Pyruvate metabolism: 13, 19
- Ubiquinone and other terpenoid-quinone biosynthesis: 13, 0
- Terpenoid backbone biosynthesis: 13, 8
- Aminosugar metabolism: 12, 19
- Folate metabolism: 12, 9
- Purine synthesis: 11, 9
- Glycine, serine, alanine, and threonine metabolism: 11, 12
- Fructose and mannose metabolism: 11, 12
- NAD metabolism: 11, 12
- Pentose and glucuronate interconversions: 10, 10
- Vitamin B2 metabolism: 10, 7
- Histidine metabolism: 10, 10
- Phenylalanine metabolism: 10, 12
- Tryptophan metabolism: 9, 8
- Fatty acid oxidation: 9, 7
- Pyrimidine synthesis: 9, 15
- Inositol phosphate metabolism: 8, 5
- Purine catabolism: 8, 6
- CoA synthesis: 8, 5
- Vitamin B6 metabolism: 7, 5
- Pyrimidine catabolism: 7, 5
- Vitamin B12 metabolism: 6, 1
- Citric acid cycle: 6, 6
- Alanine and aspartate metabolism: 6, 6
- Reactions with no subsystem: 6, 2
- Starch and sucrose metabolism: 6, 6
- Lysine metabolism: 5, 5
- Urea cycle: 5, 5
- Galactose metabolism: 5, 12
- Glutamate metabolism: 5, 8
- Glutathione metabolism: 4, 5
- Butanoate metabolism: 4, 5
- Nucleotide salvage pathway: 4, 4
- Unassigned: 4, 5
- Propanoate metabolism: 3, 4
- Cholesterol metabolism: 3, 2
- Tyrosine metabolism: 3, 4
- Nucleotide sugar metabolism: 2, 5
- Glyoxylate and dicarboxylate metabolism: 2, 4
- Others: 2, 3
- ROS detoxification: 2, 3
- Thiamine metabolism: 2, 2
- Ascorbate and aldarate metabolism: 1, 1
- Beta-alanine metabolism: 1, 1
- Biotin metabolism: 1, 1
- Benzoate degradation: 1, 1
- Heme synthesis: 1, 1
- tRNA Charging: 1, 1
- Miscellaneous: 1, 0
- Biosynthesis of siderophore group nonribosomal peptides: 1, 1
- Selenoamino acid metabolism: 1, 1
- Sulfur metabolism: 1, 2